Organism: Prauserella sediminis. Proteins placed by automatic annotation (unreviewed entries).

Sub-pathway: D-ribose 5-phosphate from beta-D-ribopyranose
Step 2 of 2: ribokinase (EC 2.7.1.15). Genes: rbsK (FB384_001661, A0A839XJN3)
  D-ribose + ATP = D-ribose 5-phosphate + ADP + H(+) [RHEA:13697]

Pathway: D-ribose degradation (carbohydrate metabolism) in Prauserella sediminis.
